# Other types of O-glycan biosynthesis - Stakelama tenebrarum
KEGG pathway spzr00514
Organism: Stakelama tenebrarum (Prokaryotes > Bacteria > Alphaproteobacteria > Stakelama)
Derived from the reference map by orthology, which does not show that the pathway is active here.
Class: Metabolism > Glycan biosynthesis and metabolism

## Reactions
Dolichyl phosphate D-mannose + [Protein]-L-serine <=> Dolichyl phosphate + G13027 (R07620, EC 2.4.1.109). Catalysed by dolichyl-phosphate-mannose-protein mannosyltransferase: G5C33_04380.
